Pathway: Biosynthesis of enediyne antibiotics - Nocardia mangyaensis
KEGG pathway nsl01059
Organism: Nocardia mangyaensis (Prokaryotes > Bacteria > Actinomycetota > Nocardia)
Projected from a reference pathway through KEGG orthologs, so not all of it need apply to this organism.
Class: Metabolism > Metabolism of terpenoids and polyketides

Reactions
- 2-Hydroxy-5-methyl-1-naphthoate => 2,7-Dihydroxy-5-methyl-1-naphthoate. 2-Hydroxy-5-methyl-1-naphthoate + 2 Reduced ferredoxin + 2 H+ + Oxygen <=> 2,7-Dihydroxy-5-methyl-1-naphthoate + 2 Oxidized ferredoxin + H2O (R10796, EC 1.14.15.31). Catalysed by 2-hydroxy-5-methyl-1-naphthoate 7-hydroxylase: BOX37_14605, BOX37_23285.

Other genes on the map
- BOX37_11315: epoxide hydrolase [K21159]
- BOX37_12510: hydrolase [K21159]
- BOX37_16250: epoxide hydrolase [K21159]
- BOX37_28785: epoxide hydrolase [K21159]
- BOX37_30460: epoxide hydrolase [K21159]
